Pyruvate metabolism in Mycobacterium marseillense
Subsystem of 701042.4 (emmamglass/ProbioticsAndWomensHealth), a genome-scale metabolic model of Mycobacterium marseillense. It holds 16 reactions and 52 genes.
The model file names no subsystems; reactions are grouped by the subsystem or pathway that their identifiers have in BiGG, VMH, KEGG or MetaCyc, so a group may be only a fragment of its pathway.
The model names genes by KEGG entries, such as mmal:CKJ54_16950. These are probably homologs, not this organism's own genes.

1. (S)-Lactate:oxygen 2-oxidoreductase(decarboxylating) (rxn00229_c), EC 1.13.12.4
   L-Lactate + O2 → Acetate + H2O + CO2  (cytosol)
   Genes: mmal:CKJ54_16950 or mmal:CKJ54_20120

2. Pyruvate:Ubiquinone Oxidoreductase (rxn02253_c), EC 1.2.5.1
   Ferricytochrome b1 + H2O + Pyruvate ⇌ Ferrocytochrome b1 + CO2 + Acetate + 2 H+  (cytosol)
   Genes: mmal:CKJ54_18705 or nah:F5544_32900

3. ATP:acetate adenylyltransferase (rxn32413_c), EC 6.2.1.1
   ATP + Acetate → Acetyl adenylate + PPi  (cytosol)
   Genes: abf:AMK58_23185 or mmal:CKJ54_01975 or lok:Loa_02491 or msv:Mesil_1587 or rch:RUM_09930

4. Acetyl Adenylate:Coa Acetyltransferase (rxn33484_c), EC 6.2.1.1
   CoA + Acetyl adenylate ⇌ AMP + Acetyl-CoA + H+  (cytosol)
   Genes: abf:AMK58_23185 or mmal:CKJ54_01975 or lok:Loa_02491 or msv:Mesil_1587 or rch:RUM_09930

5. Malate Synthase (rxn34244_c), EC 2.3.3.9, 4.1.3.2
   H2O + Acetyl-CoA + Glyoxalate → CoA + H+ + L-Malate  (cytosol)
   Genes: mmal:CKJ54_12285

6. 'malic' enzyme (rxn37872_c), EC 1.1.1.38, 1.1.1.39
   NAD + L-Malate ⇌ NADH + CO2 + Pyruvate  (cytosol)
   Genes: mmal:CKJ54_06280 or pbk:Back11_01160 or mmal:CKJ54_08600 or cyi:CBM981_0512

7. NTP:pyruvate O2-phosphotransferase (rxn01667_c), EC 2.7.1.40
   NTP + Pyruvate ⇌ NDP + Phosphoenolpyruvate + H+  (cytosol)
   Genes: mlp:MLM_2537 or mit:OCO_30120

8. Phosphoenolpyruvate Carboxylase (rxn32421_c), EC 4.1.1.31
   H2O + CO2 + Phosphoenolpyruvate ⇌ Phosphate + Oxaloacetate + H+  (cytosol)
   Genes: mmal:CKJ54_14840

9. (S)-Malate:(acceptor) oxidoreductase (rxn00935_c), EC 1.1.5.4
   FAD + L-Malate ⇌ Oxaloacetate + FADH2  (cytosol)
   Genes: mmal:CKJ54_16625

10. Ppdk (rxn20655_c), EC 2.7.9.1
   ATP + Phosphate + Pyruvate → PPi + AMP + Phosphoenolpyruvate + 2 H+  (cytosol)
   Genes: mmal:CKJ54_05640 or nsr:NS506_06829

11. ATP:pyruvate, water phosphotransferase (rxn33266_c), EC 2.7.9.2
   H2O + ATP + Pyruvate → Phosphate + AMP + Phosphoenolpyruvate + 3 H+  (cytosol)
   Genes: mjl:Mjls_4026

12. L-Lactate Dehydrogenase (Ferricytochrome) (rxn35452_c), EC 1.1.2.3
   2 Cytochrome c3+ + L-Lactate ⇌ Pyruvate + 2 H+ + 2 Cytochrome c2+  (cytosol)
   Genes: mmal:CKJ54_20790 or mmal:CKJ54_12090

13. (R)-Lactate:ferricytochrome-c 2-oxidoreductase (rxn30364_c), EC 1.1.2.4
   2 Cytochrome c3+ + D-Lactate ⇌ Pyruvate + 2 H+ + 2 Cytochrome c2+  (cytosol)
   Genes: rru:Rru_A0442

14. (R)-S-Lactoylglutathione methylglyoxal-lyase (isomerizing) (rxn38132_c), EC 4.4.1.5
   (R)-S-Lactoylglutathione ⇌ 2-Oxopropanal + GSH  (cytosol)
   Genes: pbv:AR543_15835 or fpz:LA55_1387 or run:DR864_03415 or mmal:CKJ54_17090 or btk:BT9727_2965 or mmal:CKJ54_09445 or stp:Strop_1957 or spri:SPRI_6735 or mavi:RC58_17485 or sna:Snas_4569 or mrh:MycrhN_2011 or fha:CDV26_05810 or mav:MAV_0352 or ssyi:EKG83_32570 or pfla:Pflav_026870 or mva:Mvan_5896 or bme:BMEI0164 or lse:F1C12_20465

15. Glyoxalase Ii (rxn33079_c), EC 3.1.2.6
   H2O + (R)-S-Lactoylglutathione ⇌ D-Lactate + GSH + H+  (cytosol)
   Genes: nio:NITINOP_1498 or nno:NONO_c22870 or capr:EQM14_09580 or dfo:Dform_00991 or salk:FBQ74_06625 or mid:MIP_04953 or myr:MYRA21_1437 or jpo:G7058_07640

16. Acylphosphatase (rxn34196_c), EC 3.6.1.7
   Acetylphosphate + H2O → Phosphate + Acetate + H+  (cytosol)
   Genes: pecq:AD017_30410 or mmal:CKJ54_17120